ABC transporters - Pyxicephalus adspersus (African bullfrog)
KEGG pathway pads02010
Organism: Pyxicephalus adspersus (African bullfrog) (Eukaryotes > Animals > Amphibians > Anura)
Genes are placed on KEGG's reference pathway by orthology. The organism may not use every step.
Only part of this genome's gene assignments is listed here.
Class: Environmental Information Processing > Membrane transport

Genes
* CFTR (140324021): cystic fibrosis transmembrane conductance regulator [K05031; EC 5.6.1.6]
* ABCC9 (140323124): ATP-binding cassette subfamily C (CFTR/MRP) member 9 [K05033]
* ABCA1 (140326079): ATP-binding cassette, subfamily A (ABC1), member 1 [K05641]
* ABCA3 (140335204): ATP-binding cassette, subfamily A (ABC1), member 3 [K05643]
* ABCA4 (140336622): ATP-binding cassette, subfamily A (ABC1), member 4 [K05644]
* ABCA5 (140325552): ATP-binding cassette, subfamily A (ABC1), member 5 [K05648]
* 140332848: ABC-type organic anion transporter ABCA8-like isoform X1 [K05651]
* TAP1 (140343109): ATP-binding cassette, subfamily B (MDR/TAP), member 2 [K05653; EC 7.4.2.14]
* TAP2 (140343110): ATP-binding cassette, subfamily B (MDR/TAP), member 3 [K05654; EC 7.4.2.14]
* ABCB8 (140331798): ATP-binding cassette, subfamily B (MDR/TAP), member 8 [K05655]
* ABCB10 (140334817): ATP-binding cassette, subfamily B (MDR/TAP), member 10 [K05657]
* ABCB1 (140331626): ATP-binding cassette, subfamily B (MDR/TAP), member 1 [K05658; EC 7.6.2.2]
* 140332124: ATP-binding cassette, subfamily B (MDR/TAP), member 1 [K05658; EC 7.6.2.2]
* ABCB6 (140336027): ATP-binding cassette, subfamily B (MDR/TAP), member 6 [K05661]
* ABCB7 (140344614): ATP-binding cassette, subfamily B (MDR/TAP), member 7 [K05662]
* 140325436: ATP-binding cassette, subfamily C (CFTR/MRP), member 3 [K05667]
* ABCC5 (140328610): ATP-binding cassette, subfamily C (CFTR/MRP), member 5 [K05668]
* 140331906: ATP-binding cassette, subfamily C (CFTR/MRP), member 5 [K05668]
* 140344781: ATP-binding cassette, subfamily C (CFTR/MRP), member 13 [K05670]
* ABCC4 (140330730): ATP-binding cassette, subfamily C (CFTR/MRP), member 4 [K05673]
* ABCC10 (140329933): ATP-binding cassette, subfamily C (CFTR/MRP), member 10 [K05674]
* ABCD1 (140343978): ATP-binding cassette, subfamily D (ALD), member 1 [K05675; EC 7.6.2.4]
* ABCD2 (140324075): ATP-binding cassette, subfamily D (ALD), member 2 [K05676; EC 7.6.2.4]
* ABCD3 (140336620): ATP-binding cassette, subfamily D (ALD), member 3 [K05677; EC 7.6.2.4]
* ABCD4 (140342611): ATP-binding cassette, subfamily D (ALD), member 4 [K05678; EC 7.6.2.8]
* ABCG1 (140321594): ATP-binding cassette, subfamily G (WHITE), member 1 [K05679]
* ABCG4 (140340785): ATP-binding cassette, subfamily G (WHITE), member 4 [K05680]
* ABCG2 (140326688): ATP-binding cassette, subfamily G (WHITE), member 2 [K05681]
* ABCG5 (140329469): ATP-binding cassette, subfamily G (WHITE), member 5 (sterolin 1) [K05683]
* ABCG8 (140330154): ATP-binding cassette, subfamily G (WHITE), member 8 (sterolin 2) [K05684]
